Organism: Helicobacter apodemus. Proteins placed by automatic annotation (unreviewed entries).

Sub-pathway: D-glyceraldehyde 3-phosphate and beta-D-fructose 6-phosphate from D-ribose 5-phosphate and D-xylulose 5-phosphate (non-oxidative stage)
Step 2 of 3: transaldolase (EC 2.2.1.2). Genes: tal (LS72_007330, A0A4U8UDM8)
  D-sedoheptulose 7-phosphate + D-glyceraldehyde 3-phosphate = D-erythrose 4-phosphate + beta-D-fructose 6-phosphate [RHEA:17053]

Sub-pathway: D-ribulose 5-phosphate from D-glucose 6-phosphate (oxidative stage)
Step 1 of 3: glucose-6-phosphate dehydrogenase (NADP(+)) (EC 1.1.1.49); glucose-6-phosphate dehydrogenase [NAD(P)(+)] (EC 1.1.1.363). Genes: zwf (LS72_009775, A0A4U8UF90)
  D-glucose 6-phosphate + NADP(+) = 6-phospho-D-glucono-1,5-lactone + NADPH + H(+) [RHEA:15841]
Step 2 of 3: 6-phosphogluconolactonase (EC 3.1.1.31). Genes: pgl (LS72_009780, A0A4U8UCH8)
  6-phospho-D-glucono-1,5-lactone + H2O = 6-phospho-D-gluconate + H(+) [RHEA:12556]

Pathway: pentose phosphate pathway (carbohydrate degradation) in Helicobacter apodemus.
